Pathway: Glycerophospholipid metabolism - Pseudoalteromonas xiamenensis
KEGG pathway pxi00564
Organism: Pseudoalteromonas xiamenensis (Prokaryotes > Bacteria > other Gammaproteobacteria > Pseudoalteromonas)
Projected from a reference pathway through KEGG orthologs, so not all of it need apply to this organism.
Class: Metabolism > Lipid metabolism

Phosphatidylethanolamine (PE) biosynthesis, PA => PS => PE (module M00093, partly present):
(1) Phosphatidate => CDP-diacylglycerol. CTP + Phosphatidate <=> Diphosphate + CDP-diacylglycerol (R01799, EC 2.7.7.41). Catalysed by phosphatidate cytidylyltransferase: J5O05_15465.
(2) CDP-diacylglycerol => Phosphatidylserine. Reaction R01800. No gene is listed for this step.
(3) Phosphatidylserine => Phosphatidylethanolamine. Phosphatidylserine <=> Phosphatidylethanolamine + CO2 (R02055, EC 4.1.1.65). Catalysed by phosphatidylserine decarboxylase: psd (J5O05_11455).

Further reactions:
  1,2-Diacyl-sn-glycerol => Phosphatidate. ATP + 1,2-Diacyl-sn-glycerol <=> ADP + Phosphatidate (R02240, EC 2.7.1.107). Catalysed by diacylglycerol kinase (ATP): J5O05_19370.
  Phosphatidylcholine => 1-Acyl-sn-glycero-3-phosphocholine. Phosphatidylcholine + H2O <=> 1-Acyl-sn-glycero-3-phosphocholine + Fatty acid (R01315, EC 3.1.1.4). Catalysed by phospholipase A1/A2: J5O05_12340.
  Phosphatidylcholine => 2-Acyl-sn-glycero-3-phosphocholine. Phosphatidylcholine + H2O <=> 2-Acyl-sn-glycero-3-phosphocholine + Fatty acid (R01316, EC 3.1.1.32). Catalysed by phospholipase A1/A2: J5O05_12340.
  sn-Glycero-3-phosphocholine => sn-Glycerol 3-phosphate + Choline. sn-Glycero-3-phosphocholine + H2O <=> Choline + sn-Glycerol 3-phosphate (R01030, EC 3.1.4.46). Catalysed by glycerophosphoryl diester phosphodiesterase: J5O05_08780.
  sn-Glycerol 3-phosphate <=> Glycerone phosphate. sn-Glycerol 3-phosphate + NAD+ <=> Glycerone phosphate + NADH + H+ (R00842, EC 1.1.1.94). Catalysed by glycerol-3-phosphate dehydrogenase (NAD(P)+): gpsA (J5O05_06370).
  1-Acyl-sn-glycerol 3-phosphate => Phosphatidate. Phosphatidate + CoA <=> 1-Acyl-sn-glycerol 3-phosphate + Acyl-CoA (R02241, EC 2.3.1.51). Catalysed by 1-acyl-sn-glycerol-3-phosphate acyltransferase: J5O05_06590.
  sn-Glycerol 3-phosphate <=> Glycerone phosphate. sn-Glycerol 3-phosphate + NADP+ <=> Glycerone phosphate + NADPH + H+ (R00844, EC 1.1.1.94). Catalysed by glycerol-3-phosphate dehydrogenase (NAD(P)+): gpsA.
  sn-Glycerol 3-phosphate <=> Glycerone phosphate. sn-Glycerol 3-phosphate + FAD <=> Glycerone phosphate + FADH2 (R00848, EC 1.1.5.3). Catalysed by glycerol-3-phosphate dehydrogenase: J5O05_00035, J5O05_21500.
  sn-Glycerol 3-phosphate => 1-Acyl-sn-glycerol 3-phosphate. Acyl phosphate + sn-Glycerol 3-phosphate <=> 1-Acyl-sn-glycerol 3-phosphate + Orthophosphate (R12241, EC 2.3.1.275). Catalysed by acyl phosphate:glycerol-3-phosphate acyltransferase: plsY (J5O05_12965).
  Phosphatidylserine => 2-Acyl-sn-glycero-3-phosphoserine. Phosphatidylserine + H2O <=> 2-Acyl-sn-glycero-3-phosphoserine + Fatty acid (R04034, EC 3.1.1.32). Catalysed by phospholipase A1/A2: J5O05_12340.
  Phosphatidylethanolamine => 1-Acyl-sn-glycero-3-phosphoethanolamine. Phosphatidylethanolamine + H2O <=> 1-Acyl-sn-glycero-3-phosphoethanolamine + Fatty acid (R02053, EC 3.1.1.4). Catalysed by phospholipase A1/A2: J5O05_12340.
  sn-Glycero-3-phosphoethanolamine => Ethanolamine + sn-Glycerol 3-phosphate. sn-Glycero-3-phosphoethanolamine + H2O <=> Ethanolamine + sn-Glycerol 3-phosphate (R01470, EC 3.1.4.46). Catalysed by glycerophosphoryl diester phosphodiesterase: J5O05_08780.
  Phosphatidylethanolamine => 2-Acyl-sn-glycero-3-phosphoethanolamine. Phosphatidylethanolamine + H2O <=> 2-Acyl-sn-glycero-3-phosphoethanolamine + Fatty acid (R02054, EC 3.1.1.32). Catalysed by phospholipase A1/A2: J5O05_12340.
  CDP-diacylglycerol => Phosphatidylglycerophosphate. CDP-diacylglycerol + sn-Glycerol 3-phosphate <=> CMP + Phosphatidylglycerophosphate (R01801, EC 2.7.8.5). Catalysed by CDP-diacylglycerol---glycerol-3-phosphate 3-phosphatidyltransferase: pgsA (J5O05_02685).
  Phosphatidylglycerophosphate => Phosphatidylglycerol. Phosphatidylglycerophosphate + H2O <=> Phosphatidylglycerol + Orthophosphate (R02029, EC 3.1.3.27). Catalysed by phosphatidylglycerophosphatase A: J5O05_13610.

Other genes on the map:
  J5O05_06350: alpha/beta fold hydrolase [K01048; EC 3.1.1.5]
